L-methionine biosynthesis via salvage pathway in Croceicoccus marinus

Class: Amino-acid biosynthesis. Proteins placed by automatic annotation (unreviewed entries).

Sub-pathway: S-methyl-5-thio-alpha-D-ribose 1-phosphate from S-methyl-5'-thioadenosine (phosphorylase route)
Step 1 of 1: S-methyl-5'-thioadenosine phosphorylase (EC 2.4.2.28). Genes: mtnP (A9D14_14035, A0A1Z1FE27)
  S-methyl-5'-thioadenosine + phosphate = 5-(methylsulfanyl)-alpha-D-ribose 1-phosphate + adenine [RHEA:11852]
